EMBL GEMs Ferrimonas senticii DSM 18821: Oxidative Phosphorylation
Organism: Ferrimonas senticii DSM 18821
25 reactions and 31 genes.
The model file names no subsystems; reactions are grouped by the subsystem or pathway that their identifiers have in BiGG, VMH, KEGG or MetaCyc, so a group may be only a fragment of its pathway.

1. Cytochrome oxidase bd (ubiquinol-8: 2 protons) (CYTBD)
   2 H+ [cytosol] + 0.5 O2 [cytosol] + Ubiquinol-8 [cytosol] -> H2O [cytosol] + Ubiquinone-8 [cytosol] + 2 H+ [extracellular space]
   Genes: WP_028116335.1 and WP_028116336.1

2. Cytochrome oxidase bd (ubiquinol-8: 2 protons) (periplasm) (CYTBDpp)
   2 H+ [cytosol] + 0.5 O2 [cytosol] + Ubiquinol-8 [cytosol] -> H2O [cytosol] + Ubiquinone-8 [cytosol] + 2 H+ [periplasm]
   Genes: WP_028116335.1 and WP_028116336.1

3. L-Lactate dehydrogenase (ubiquinone) (L_LACD2), EC 1.1.2.3
   L-Lactate + Ubiquinone-8 -> Pyruvate + Ubiquinol-8  (cytosol)
   Genes: WP_028117555.1 and WP_028117556.1 and WP_028117557.1

4. NADH dehydrogenase (ubiquinone-8 ) (NADH5)
   H+ + NADH + Ubiquinone-8 -> NAD+ + Ubiquinol-8  (cytosol)
   Genes: WP_028115189.1 or WP_051201980.1

5. NADPH Quinone Reductase (Ubiquinone-8) (NADPHQR2)
   H+ + NADPH + Ubiquinone-8 -> NADP+ + Ubiquinol-8  (cytosol)
   Genes: WP_028116604.1 or WP_035387438.1

6. NAD transhydrogenase (NADTRHD), EC 1.6.1.3
   NAD+ + NADPH -> NADH + NADP+  (cytosol)
   Genes: (WP_028117825.1 and WP_028117827.1) or (WP_028117826.1 and WP_028117827.1) or (WP_028117825.1 and WP_028117826.1 and WP_028117827.1)

7. Nitrite Reductase (NADH) (NTRIR2x), EC 1.7.1.4
   5 H+ + 3 NADH + Nitrite -> 2 H2O + 3 NAD+ + Ammonium  (cytosol)
   Genes: WP_028116001.1 and WP_035387068.1

8. QRr
   H+ + NADPH + Ubiquinone -> NADP+ + Ubiquinol  (cytosol)
   Genes: WP_028115935.1

9. Succinate dehyrdogenase (SUCD4)
   FADH2 + Ubiquinone-8 -> FAD + Ubiquinol-8  (cytosol)
   Genes: WP_028117572.1 and WP_028117573.1 and WP_028117574.1 and WP_035387388.1

10. Succinate dehydrogenase (irreversible) (SUCDi)
   Ubiquinone-8 + Succinate -> Fumarate + Ubiquinol-8  (cytosol)
   Genes: WP_028117572.1 and WP_028117573.1 and WP_028117574.1 and WP_035387388.1

11. NAD(P) transhydrogenase (THD2), EC 1.6.1.1
   NADH [cytosol] + NADP+ [cytosol] + 2 H+ [extracellular space] -> 2 H+ [cytosol] + NAD+ [cytosol] + NADPH [cytosol]
   Genes: WP_028117826.1 and WP_028117827.1

12. NAD(P) transhydrogenase (periplasm) (THD2pp), EC 1.6.1.1
   NADH [cytosol] + NADP+ [cytosol] + 2 H+ [periplasm] -> 2 H+ [cytosol] + NAD+ [cytosol] + NADPH [cytosol]
   Genes: (WP_028117825.1 and WP_028117827.1) or (WP_028117826.1 and WP_028117827.1)

13. Thioredoxin reductase (NADPH) (TRDR), EC 1.8.1.9
   H+ + NADPH + Oxidized thioredoxin -> NADP+ + Reduced thioredoxin  (cytosol)
   Genes: WP_028115270.1 or WP_028117458.1 or WP_028117887.1 or (WP_028115270.1 and WP_028116701.1) or (WP_028115270.1 and WP_028117075.1)

14. CYO1a
   2 H+ [cytosol] + 2 Ferricytochrome c [cytosol] + Ubiquinol [cytosol] -> 2 H+ [extracellular space] + 2 Ferrocytochrome c C42H53FeN8O6S2 [cytosol] + Ubiquinone [cytosol]

15. CYO1b
   0.5 O2 + 2 Ferrocytochrome c C42H53FeN8O6S2 -> H2O + 2 Ferricytochrome c  (cytosol)
   Genes: WP_028116456.1 and WP_028116458.1 and WP_028116459.1 and WP_051202009.1

16. CYO1 KT (CYO1_KT)
   2 H+ [cytosol] + Ubiquinol-8 [cytosol] + 2 Ferricytochrome c [cytosol] -> Ubiquinone-8 [cytosol] + 2 H+ [periplasm] + 2 Ferrocytochrome c C42H53FeN8O6S2 [cytosol]
   Genes: WP_028115756.1 and WP_028115757.1 and WP_028115758.1

17. Cytochrome oxidase bd (menaquinol-8: 2 protons) (periplasm) (CYTBD2pp)
   2 H+ [cytosol] + Menaquinol 8 [cytosol] + 0.5 O2 [cytosol] -> H2O [cytosol] + Menaquinone 8 [cytosol] + 2 H+ [periplasm]
   Genes: WP_028116335.1 and WP_028116336.1

18. L-Lactate dehydrogenase (menaquinone) (L_LACD3), EC 1.1.2.3
   L-Lactate + Menaquinone 8 -> Menaquinol 8 + Pyruvate  (cytosol)
   Genes: WP_028117555.1 and WP_028117556.1 and WP_028117557.1

19. Trimethylamine N-oxide reductase (menaquinol 8) (periplasm) (TMAOR1pp)
   Menaquinol 8 [cytosol] + H+ [periplasm] + Trimethylamine N-oxide [periplasm] -> Menaquinone 8 [cytosol] + H2O [periplasm] + Trimethylamine [periplasm]

20. NADH dehydrogenase (menaquinone-8 & 0 protons) (NADH10)
   H+ + Menaquinone 8 + NADH -> Menaquinol 8 + NAD+  (cytosol)
   Genes: WP_051201980.1

21. NADPH Quinone Reductase (Menaquinone-8) (NADPHQR3)
   H+ + Menaquinone 8 + NADPH -> Menaquinol 8 + NADP+  (cytosol)
   Genes: WP_028116604.1

22. Dimethyl sulfoxide reductase (Demethylmenaquinol 8) (periplasm) (DMSOR2pp)
   2-Demethylmenaquinol 8 [cytosol] + Dimethyl sulfoxide [periplasm] -> 2-Demethylmenaquinone 8 [cytosol] + Dimethyl sulfide [periplasm] + H2O [periplasm]

23. NADH dehydrogenase (demethylmenaquinone-8 & 0 protons) (NADH9)
   2-Demethylmenaquinone 8 + H+ + NADH -> 2-Demethylmenaquinol 8 + NAD+  (cytosol)
   Genes: WP_051201980.1

24. Tetrathionate Dehydrogenase Demethylmenaquinol 8 periplasm (TETDHpp2)
   2-Demethylmenaquinol 8 [cytosol] + Tetrathionate [periplasm] -> 2-Demethylmenaquinone 8 [cytosol] + 2 H+ [periplasm] + 2 Thiosulfate [periplasm]

25. NADPH Quinone Reductase (2-Demethylmenaquinone-8) (NADPHQR4)
   2-Demethylmenaquinone 8 + H+ + NADPH -> 2-Demethylmenaquinol 8 + NADP+  (cytosol)
   Genes: WP_028116604.1

Genes: WP_028116456.1, WP_028116458.1, WP_028116459.1, WP_051202009.1, WP_028115756.1, WP_028115757.1, WP_028115758.1, WP_028116335.1, WP_028116336.1, WP_028117555.1, WP_028117556.1, WP_028117557.1, WP_051201980.1, WP_028115189.1, WP_028116604.1, WP_035387438.1, WP_028117825.1, WP_028117827.1, WP_028117826.1, WP_028116001.1, WP_035387068.1, WP_028115935.1, WP_028117572.1, WP_028117573.1, WP_028117574.1, WP_035387388.1, WP_028115270.1, WP_028117458.1, WP_028117887.1, WP_028116701.1, WP_028117075.1